Target: Itgb4
Organism: Rattus norvegicus (translated from human by orthology)
Identifier: Q64632
Protein name: Integrin beta-4

Regulation collected from pathway and interaction resources:
1. Phosphorylation at Ser1362 by Prkca [SIGNOR; PMID 15121854]
2. Phosphorylation at Ser1366 by Prkaca [SIGNOR; PMID 17615294]
3. Phosphorylation at Ser1425 by Prkca [SIGNOR; PMID 15121854]; Prkca [PhosphoSite, SIGNOR; PMID 15121854]